Pathway: Phosphatidylinositol signaling system - Chroicocephalus ridibundus (black-headed gull)
KEGG pathway crid04070
Organism: Chroicocephalus ridibundus (black-headed gull) (Eukaryotes > Animals > Birds > other Neoaves)
Projected from a reference pathway through KEGG orthologs, so not all of it need apply to this organism.
Only part of this genome's gene assignments is listed here.
Class: Environmental Information Processing > Signal transduction

## Reactions
* 1D-myo-Inositol 3-phosphate => myo-Inositol. 1D-myo-Inositol 3-phosphate + H2O <=> myo-Inositol + Orthophosphate (R01187, EC 3.1.3.25). Catalysed by myo-inositol-1(or 4)-monophosphatase: IMPA2 (134511871), IMPA1 (134512080).
* 1-Phosphatidyl-D-myo-inositol => 1,2-Diacyl-sn-glycerol + Inositol 1-phosphate. 1-Phosphatidyl-D-myo-inositol + H2O <=> Inositol 1-phosphate + 1,2-Diacyl-sn-glycerol (R03332, EC 3.1.4.11). Catalysed by phosphatidylinositol phospholipase C, gamma-1: 134512293, PLCG1 (134522622); phosphatidylinositol phospholipase C, delta: PLCD1 (134511014), PLCD4 (134518211), PLCD3 (134524310); phosphatidylinositol phospholipase C, beta: PLCB1 (134513993), PLCB4 (134513994), PLCB2 (134514681); phosphatidylinositol phospholipase C, gamma-2: PLCG2 (134515581); phosphatidylinositol phospholipase C, epsilon: PLCE1 (134516927); phosphatidylinositol phospholipase C, zeta: PLCZ1 (134510192).
* Inositol 1-phosphate => myo-Inositol. Inositol 1-phosphate + H2O <=> myo-Inositol + Orthophosphate (R01185, EC 3.1.3.25). Catalysed by myo-inositol-1(or 4)-monophosphatase: IMPA2, IMPA1.
* 1,2-Diacyl-sn-glycerol => Phosphatidate. ATP + 1,2-Diacyl-sn-glycerol <=> ADP + Phosphatidate (R02240, EC 2.7.1.107). Catalysed by diacylglycerol kinase (ATP): DGKI (134508297), DGKQ (134508341), DGKB (134511263), DGKZ (134514279), DGKH (134515704), 134517479, DGKD (134518026), 134521037, DGKE (134523227).
* Phosphatidate => CDP-diacylglycerol. CTP + Phosphatidate <=> Diphosphate + CDP-diacylglycerol (R01799, EC 2.7.7.41). Catalysed by phosphatidate cytidylyltransferase: CDS1 (134516702), CDS2 (134526523).
* 1-Phosphatidyl-D-myo-inositol => 1-Phosphatidyl-1D-myo-inositol 4-phosphate. ATP + 1-Phosphatidyl-D-myo-inositol <=> ADP + 1-Phosphatidyl-1D-myo-inositol 4-phosphate (R03361, EC 2.7.1.67). Catalysed by phosphatidylinositol 4-kinase A: PI4KA (134522810); phosphatidylinositol 4-kinase type 2: PI4K2B (134516207), PI4K2A (134516917); phosphatidylinositol 4-kinase B: PI4KB (134525774).
* 1-Phosphatidyl-1D-myo-inositol 4-phosphate => 1-Phosphatidyl-D-myo-inositol 4,5-bisphosphate. ATP + 1-Phosphatidyl-1D-myo-inositol 4-phosphate <=> ADP + 1-Phosphatidyl-D-myo-inositol 4,5-bisphosphate (R03469, EC 2.7.1.68). Catalysed by 1-phosphatidylinositol-4-phosphate 5-kinase: PIP5K1B (134508660), PIP5K1A (134525987), PIP5K1C (134526159).
* 1-Phosphatidyl-D-myo-inositol 4,5-bisphosphate => D-myo-Inositol 1,4,5-trisphosphate + 1,2-Diacyl-sn-glycerol. 1-Phosphatidyl-D-myo-inositol 4,5-bisphosphate + H2O <=> D-myo-Inositol 1,4,5-trisphosphate + 1,2-Diacyl-sn-glycerol (R03435, EC 3.1.4.11). Catalysed by phosphatidylinositol phospholipase C, gamma-1: 134512293, PLCG1; phosphatidylinositol phospholipase C, delta: PLCD1, PLCD4, PLCD3; phosphatidylinositol phospholipase C, beta: PLCB1, PLCB4, PLCB2; phosphatidylinositol phospholipase C, gamma-2: PLCG2; phosphatidylinositol phospholipase C, epsilon: PLCE1; phosphatidylinositol phospholipase C, zeta: PLCZ1.
* D-myo-Inositol 1,4,5-trisphosphate => 1D-myo-Inositol 1,4-bisphosphate. D-myo-Inositol 1,4,5-trisphosphate + H2O <=> 1D-myo-Inositol 1,4-bisphosphate + Orthophosphate (R03394, EC 3.1.3.56). Catalysed by inositol polyphosphate 5-phosphatase INPP5A: INPP5A (134517452).
* 1D-myo-Inositol 1,4-bisphosphate => myo-Inositol 4-phosphate. 1D-myo-Inositol 1,3,4-trisphosphate + H2O <=> D-myo-Inositol 3,4-bisphosphate + Orthophosphate (R03427, EC 3.1.3.57). Catalysed by inositol polyphosphate 1-phosphatase: INPP1 (134526867).
* myo-Inositol 4-phosphate => myo-Inositol. myo-Inositol 4-phosphate + H2O <=> myo-Inositol + Orthophosphate (R01186, EC 3.1.3.25). Catalysed by myo-inositol-1(or 4)-monophosphatase: IMPA2, IMPA1.
* D-myo-Inositol 1,4,5-trisphosphate => 1D-myo-Inositol 1,3,4,5-tetrakisphosphate. ATP + D-myo-Inositol 1,4,5-trisphosphate <=> ADP + 1D-myo-Inositol 1,3,4,5-tetrakisphosphate (R03433, EC 2.7.1.127). Catalysed by 1D-myo-inositol-triphosphate 3-kinase: ITPKA (134509150), ITPKB (134512640).
* 1D-myo-Inositol 1,3,4,5-tetrakisphosphate => 1D-myo-Inositol 1,3,4-trisphosphate. 1D-myo-Inositol 1,3,4,5-tetrakisphosphate + H2O <=> 1D-myo-Inositol 1,3,4-trisphosphate + Orthophosphate (R03430, EC 3.1.3.56). Catalysed by inositol polyphosphate 5-phosphatase INPP5A: INPP5A.
* 1D-myo-Inositol 1,3,4-trisphosphate => D-myo-Inositol 3,4-bisphosphate. 1D-myo-Inositol 1,4-bisphosphate + H2O <=> myo-Inositol 4-phosphate + Orthophosphate (R03393, EC 3.1.3.57). Catalysed by inositol polyphosphate 1-phosphatase: INPP1.
* 1D-myo-Inositol 1,3,4-trisphosphate => 1D-myo-Inositol 1,3,4,6-tetrakisphosphate. ATP + 1D-myo-Inositol 1,3,4-trisphosphate <=> ADP + 1D-myo-Inositol 1,3,4,6-tetrakisphosphate (R03429, EC 2.7.1.159). Catalysed by inositol-1,3,4-trisphosphate 5/6-kinase / inositol-tetrakisphosphate 1-kinase: ITPK1 (134514598).
* 1D-myo-Inositol 1,3,4,6-tetrakisphosphate => 1D-myo-Inositol 1,3,4,5,6-pentakisphosphate. ATP + 1D-myo-Inositol 1,3,4,6-tetrakisphosphate <=> ADP + 1D-myo-Inositol 1,3,4,5,6-pentakisphosphate (R03478, EC 2.7.1.140). Catalysed by inositol-polyphosphate multikinase: IPMK (134517693).
* 1D-myo-Inositol 1,3,4,5,6-pentakisphosphate => Phytic acid. Phytic acid + ADP <=> 1D-myo-Inositol 1,3,4,5,6-pentakisphosphate + ATP (R05202, EC 2.7.1.158). Catalysed by inositol-pentakisphosphate 2-kinase: IPPK (134521536).
* Phytic acid => 1-Diphosinositol pentakisphosphate. ATP + Phytic acid <=> ADP + 1-Diphosinositol pentakisphosphate (R05799, EC 2.7.4.24). Catalysed by inositol-hexakisphosphate/diphosphoinositol-pentakisphosphate 1-kinase: PPIP5K2 (134508996), PPIP5K1 (134520439).
* 1-Diphosinositol pentakisphosphate => 1D-myo-Inositol 1,5-bis(diphosphate) 2,3,4,6-tetrakisphosphate. ATP + 1-Diphosinositol pentakisphosphate <=> ADP + 1D-myo-Inositol 1,5-bis(diphosphate) 2,3,4,6-tetrakisphosphate (R10548, EC 2.7.4.21). Catalysed by inositol-hexakisphosphate 5-kinase: IP6K2 (134521478), IP6K1 (134521494), IP6K3 (134525555).
* Phytic acid => 5-PP-InsP5. ATP + Phytic acid <=> ADP + 5-PP-InsP5 (R09087, EC 2.7.4.21). Catalysed by inositol-hexakisphosphate 5-kinase: IP6K2, IP6K1, IP6K3.
* 5-PP-InsP5 => 1D-myo-Inositol 1,5-bis(diphosphate) 2,3,4,6-tetrakisphosphate. ATP + 5-PP-InsP5 <=> ADP + 1D-myo-Inositol 1,5-bis(diphosphate) 2,3,4,6-tetrakisphosphate (R08964, EC 2.7.4.24). Catalysed by inositol-hexakisphosphate/diphosphoinositol-pentakisphosphate 1-kinase: PPIP5K2, PPIP5K1.
* 1D-myo-Inositol 1,3,4-trisphosphate => D-myo-Inositol 1,3-bisphosphate. 1D-myo-Inositol 1,3,4-trisphosphate + H2O <=> D-myo-Inositol 1,3-bisphosphate + Orthophosphate (R10950, EC 3.1.3.66). Catalysed by inositol polyphosphate-4-phosphatase: INPP4B (134515946), INPP4A (134517842).
* D-myo-Inositol 1,3-bisphosphate => Inositol 1-phosphate. D-myo-Inositol 1,3-bisphosphate + H2O <=> Inositol 1-phosphate + Orthophosphate (R03330, EC 3.1.3.64). Catalysed by myotubularin: MTM1 (134520466).
* 1D-myo-Inositol 1,3,4,5-tetrakisphosphate => 1D-myo-Inositol 1,3,4,5,6-pentakisphosphate. ATP + 1D-myo-Inositol 1,3,4,5-tetrakisphosphate <=> ADP + 1D-myo-Inositol 1,3,4,5,6-pentakisphosphate (R10953, EC 2.7.1.151). Catalysed by inositol-polyphosphate multikinase: IPMK.
* D-myo-Inositol 1,4,5-trisphosphate => 1D-myo-Inositol 1,4,5,6-tetrakisphosphate. ATP + D-myo-Inositol 1,4,5-trisphosphate <=> ADP + 1D-myo-Inositol 1,4,5,6-tetrakisphosphate (R05800, EC 2.7.1.151). Catalysed by inositol-polyphosphate multikinase: IPMK.
* 1D-myo-Inositol 1,4,5,6-tetrakisphosphate => 1D-myo-Inositol 1,3,4,5,6-pentakisphosphate. ATP + 1D-myo-Inositol 1,4,5,6-tetrakisphosphate <=> ADP + 1D-myo-Inositol 1,3,4,5,6-pentakisphosphate (R05801, EC 2.7.1.151). Catalysed by inositol-polyphosphate multikinase: IPMK.
* 1-Phosphatidyl-D-myo-inositol 4,5-bisphosphate => 1-Phosphatidyl-1D-myo-inositol 4-phosphate. 1-Phosphatidyl-D-myo-inositol 4,5-bisphosphate + H2O <=> 1-Phosphatidyl-1D-myo-inositol 4-phosphate + Orthophosphate (R04404, EC 3.1.3.36). Catalysed by inositol polyphosphate 5-phosphatase INPP5B/F: OCRL (134521234), INPP5B (134525240); inositol polyphosphate 5-phosphatase INPP5E: INPP5E (134523720); synaptojanin: SYNJ2 (134513165), SYNJ1 (134520769).
* 1-Phosphatidyl-1D-myo-inositol 4-phosphate => 1-Phosphatidyl-1D-myo-inositol 3,4-bisphosphate. ATP + 1-Phosphatidyl-1D-myo-inositol 4-phosphate <=> ADP + 1-Phosphatidyl-1D-myo-inositol 3,4-bisphosphate (R05795, EC 2.7.1.154). Catalysed by phosphatidylinositol-4-phosphate 3-kinase: PIK3C2G (134510199), PIK3C2A (134514201), PIK3C2B (134525606); phosphoinositide-3-kinase regulatory subunit alpha/beta/delta: PIK3R1 (134508201), PIK3R3 (134519972), PIK3R2 (134526425).
* 1-Phosphatidyl-1D-myo-inositol 3,4-bisphosphate => 1-Phosphatidyl-1D-myo-inositol 3-phosphate. D-myo-Inositol 3,4-bisphosphate + H2O <=> 1D-myo-Inositol 3-phosphate + Orthophosphate (R04372, EC 3.1.3.66). Catalysed by inositol polyphosphate-4-phosphatase: INPP4B, INPP4A.
* 1-Phosphatidyl-1D-myo-inositol 3-phosphate => 1-Phosphatidyl-D-myo-inositol. 1-Phosphatidyl-1D-myo-inositol 3-phosphate + H2O <=> 1-Phosphatidyl-D-myo-inositol + Orthophosphate (R03363, EC 3.1.3.64, 3.1.3.67). Catalysed by myotubularin: MTM1; phosphatidylinositol-3,4,5-trisphosphate 3-phosphatase and dual-specificity protein phosphatase PTEN: PTEN (134517088).
* 1-Phosphatidyl-D-myo-inositol => 1-Phosphatidyl-1D-myo-inositol 3-phosphate. ATP + 1-Phosphatidyl-D-myo-inositol <=> ADP + 1-Phosphatidyl-1D-myo-inositol 3-phosphate (R03362, EC 2.7.1.137, 2.7.1.154). Catalysed by phosphatidylinositol 3-kinase: PIK3C3 (134508281); phosphatidylinositol-4-phosphate 3-kinase: PIK3C2G, PIK3C2A, PIK3C2B; phosphoinositide-3-kinase regulatory subunit alpha/beta/delta: PIK3R1, PIK3R3, PIK3R2.
* 1-Phosphatidyl-1D-myo-inositol 3-phosphate => 1-Phosphatidyl-1D-myo-inositol 3,5-bisphosphate. ATP + 1-Phosphatidyl-1D-myo-inositol 3-phosphate <=> ADP + 1-Phosphatidyl-1D-myo-inositol 3,5-bisphosphate (R05802, EC 2.7.1.150). Catalysed by 1-phosphatidylinositol-3-phosphate 5-kinase: PIKFYVE (134518608).
* 1-Phosphatidyl-1D-myo-inositol 3,5-bisphosphate => 1-Phosphatidyl-1D-myo-inositol 5-phosphate. 1-Phosphatidyl-1D-myo-inositol 3,5-bisphosphate + H2O <=> 1-Phosphatidyl-1D-myo-inositol 5-phosphate + Orthophosphate (R10928, EC 3.1.3.95). Catalysed by myotubularin: MTM1; myotubularin-related protein 1/2: MTMR2 (134513252), MTMR1 (134520464); myotubularin-related protein 3/4: MTMR4 (134518229), MTMR3 (134522728); myotubularin-related protein 6/7/8: MTMR6 (134514107), MTMR7 (134516037), 134520692, 134520747; myotubularin-related protein 14: MTMR14 (134521365).
* 1-Phosphatidyl-1D-myo-inositol 5-phosphate => 1-Phosphatidyl-D-myo-inositol 4,5-bisphosphate. ATP + 1-Phosphatidyl-1D-myo-inositol 5-phosphate <=> ADP + 1-Phosphatidyl-D-myo-inositol 4,5-bisphosphate (R05803, EC 2.7.1.149). Catalysed by 1-phosphatidylinositol-5-phosphate 4-kinase: PIP4K2A (134511141), PIP4K2B (134524543), PIP4K2C (134526910).
* 1-Phosphatidyl-D-myo-inositol 4,5-bisphosphate => Phosphatidylinositol-3,4,5-trisphosphate. ATP + 1-Phosphatidyl-D-myo-inositol 4,5-bisphosphate <=> ADP + Phosphatidylinositol-3,4,5-trisphosphate (R04545, EC 2.7.1.153). Catalysed by phosphatidylinositol-4,5-bisphosphate 3-kinase catalytic subunit alpha/beta/delta: PIK3CB (134517495), PIK3CA (134517747), PIK3CD (134524147); phosphoinositide-3-kinase regulatory subunit alpha/beta/delta: PIK3R1, PIK3R3, PIK3R2.
* Phosphatidylinositol-3,4,5-trisphosphate => 1-Phosphatidyl-D-myo-inositol 4,5-bisphosphate. Phosphatidylinositol-3,4,5-trisphosphate + H2O <=> 1-Phosphatidyl-D-myo-inositol 4,5-bisphosphate + Orthophosphate (R04513, EC 3.1.3.67). Catalysed by phosphatidylinositol-3,4,5-trisphosphate 3-phosphatase and dual-specificity protein phosphatase PTEN: PTEN.
* 1-Phosphatidyl-D-myo-inositol 4,5-bisphosphate => 1-Phosphatidyl-1D-myo-inositol 5-phosphate. 1-Phosphatidyl-D-myo-inositol 4,5-bisphosphate + H2O <=> 1-Phosphatidyl-1D-myo-inositol 5-phosphate + Orthophosphate (R08981, EC 3.1.3.78). Catalysed by phosphatidylinositol-4,5-bisphosphate 4-phosphatase: PIP4P2 (134512111).
* Phosphatidylinositol-3,4,5-trisphosphate => 1-Phosphatidyl-1D-myo-inositol 3,4-bisphosphate. Phosphatidylinositol-3,4,5-trisphosphate + H2O <=> 1-Phosphatidyl-1D-myo-inositol 3,4-bisphosphate + Orthophosphate (R09827, EC 3.1.3.36, 3.1.3.86). Catalysed by inositol polyphosphate 5-phosphatase INPP5B/F: OCRL, INPP5B; phosphatidylinositol-3,4,5-trisphosphate 5-phosphatase 1: INPP5D (134517587); phosphatidylinositol-3,4,5-trisphosphate 5-phosphatase 2: INPPL1 (134512594), 134521056; inositol polyphosphate 5-phosphatase INPP5E: INPP5E; synaptojanin: SYNJ2, SYNJ1.
* 1-Phosphatidyl-1D-myo-inositol 3,4-bisphosphate => 1-Phosphatidyl-1D-myo-inositol 4-phosphate. 1-Phosphatidyl-1D-myo-inositol 3,4-bisphosphate + H2O <=> 1-Phosphatidyl-1D-myo-inositol 4-phosphate + Orthophosphate (R06875, EC 3.1.3.64). Catalysed by myotubularin: MTM1.
* 1-Phosphatidyl-1D-myo-inositol 4-phosphate => 1,2-Diacyl-sn-glycerol + 1D-myo-Inositol 1,4-bisphosphate. 1-Phosphatidyl-1D-myo-inositol 4-phosphate + H2O <=> 1D-myo-Inositol 1,4-bisphosphate + 1,2-Diacyl-sn-glycerol (R10952, EC 3.1.4.11). Catalysed by phosphatidylinositol phospholipase C, gamma-1: 134512293, PLCG1; phosphatidylinositol phospholipase C, delta: PLCD1, PLCD4, PLCD3; phosphatidylinositol phospholipase C, beta: PLCB1, PLCB4, PLCB2; phosphatidylinositol phospholipase C, gamma-2: PLCG2; phosphatidylinositol phospholipase C, epsilon: PLCE1; phosphatidylinositol phospholipase C, zeta: PLCZ1.
* 1-Phosphatidyl-1D-myo-inositol 4-phosphate => 1-Phosphatidyl-D-myo-inositol. 1-Phosphatidyl-1D-myo-inositol 4-phosphate + H2O <=> 1-Phosphatidyl-D-myo-inositol + Orthophosphate (R11680, EC 3.1.3.-). Catalysed by phosphatidylinositol 4-phosphatase: SACM1L (134511439); phosphatidylinositol 4-phosphatase: INPP5F (134517397).
* 1-Phosphatidyl-D-myo-inositol => 1-Phosphatidyl-1D-myo-inositol 5-phosphate. ATP + 1-Phosphatidyl-D-myo-inositol <=> ADP + 1-Phosphatidyl-1D-myo-inositol 5-phosphate (R10951, EC 2.7.1.150). Catalysed by 1-phosphatidylinositol-3-phosphate 5-kinase: PIKFYVE.

## Other genes on the map
* CALM3 (134507693): calmodulin [K02183]
* 134511103: calmodulin [K02183]
* CALM2 (134512847): calmodulin [K02183]
* CALM1 (134514243): calmodulin [K02183]
* CALML4 (134520767): calmodulin [K02183]
* PRKCA (134523572): classical protein kinase C alpha type [K02677; EC 2.7.11.13]
* ITPR1 (134521711): inositol 1,4,5-triphosphate receptor type 1 [K04958]
* ITPR2 (134525955): inositol 1,4,5-triphosphate receptor type 2 [K04959]
* BPNT2 (134512001): Golgi-resident PAP phosphatase [K15759; EC 3.1.3.7]
* PRKCB (134519818): classical protein kinase C beta type [K19662; EC 2.7.11.13]
